# Enzyme classification > EC_4 lyases > EC_4.3 carbon-nitrogen lyase

Organism: Tarenaya hassleriana
Source: MapMan bin assignment (PLAZA 5.0)

Genes assigned to this bin (14):
THA.LOC104803265, THA.LOC104802314, THA.LOC104821350, THA.LOC104816975, THA.LOC104810944, THA.LOC104821349, THA.LOC104824408, THA.LOC104806082, THA.LOC104803266, THA.LOC104812122, THA.LOC104804955, THA.LOC104808295, THA.LOC104824407, THA.LOC104816658

Identifier: 50.4.3
Parent bin: Enzyme classification > EC_4 lyases
